A KEGG organism pathway
Organism: Marinobacterium aestuarii (Prokaryotes > Bacteria > other Gammaproteobacteria > Marinobacterium)
Projected from a reference pathway through KEGG orthologs, so not all of it need apply to this organism.

Genes:
- A8C75_14900: transporter [K12340]
- A8C75_16370: hypothetical protein [K12340]
- A8C75_15670: type II secretion system protein GspD [K02453]
- A8C75_15715: general secretion pathway protein GspF [K02455]
- A8C75_15710: type II secretion system protein GspG [K02456]
- A8C75_15705: type II secretion system protein GspH [K02457]
- A8C75_15700: hypothetical protein [K02458]
- A8C75_15695: hypothetical protein [K02459]
- A8C75_15690: hypothetical protein [K02460]
- A8C75_15685: hypothetical protein [K02461]
- A8C75_15680: hypothetical protein [K02462]
- A8C75_15720: type II secretion system protein GspE [K02454; EC 7.4.2.8]
- A8C75_19170: protein-export membrane protein SecD [K03072]
- A8C75_19165: protein-export membrane protein SecF [K03074]
- A8C75_21505: preprotein translocase subunit SecE [K03073]
- A8C75_22275: preprotein translocase subunit SecG [K03075]
- A8C75_21340: preprotein translocase subunit SecY [K03076]
- A8C75_19175: preprotein translocase subunit YajC [K03210]
- A8C75_22800: membrane protein insertase YidC [K03217]
- A8C75_05305: preprotein translocase subunit SecA [K03070; EC 7.4.2.8]
- A8C75_16345: hypothetical protein [K03070; EC 7.4.2.8]
- A8C75_00390: signal recognition particle-docking protein FtsY [K03110]
- A8C75_20345: protein-export chaperone SecB [K03071]
- A8C75_02465: signal recognition particle protein [K03106; EC 3.6.5.4]
- A8C75_22355: preprotein translocase subunit TatA [K03116]
- A8C75_22350: twin arginine-targeting protein translocase TatB [K03117]
- A8C75_22345: twin arginine-targeting protein translocase TatC [K03118]

Name of this pathway: Bacterial secretion system - Marinobacterium aestuarii
KEGG pathway mars03070
Class: Environmental Information Processing > Membrane transport

Gram-negative bacteria secrete a wide range of proteins whose functions include biogenesis of organelles, such as pilli and flagella, nutrient acquisition, virulence, and efflux of drugs and other toxins. Six distinct secretion systems have been shown to mediate protein export through the inner and outer membranes of Gram-negative bacteria. These pathways are highly conserved throughout the Gram-negative bacterial species. In Gram-positive bacteria, secreted proteins are commonly translocated across the single membrane by the Sec pathway or the two-arginine (Tat) pathway.
